UDP-N-acetyl-alpha-D-glucosamine biosynthesis in Gordonia araii NBRC 100433

Class: Nucleotide-sugar biosynthesis. Proteins placed by automatic annotation (unreviewed entries).

Sub-pathway: UDP-N-acetyl-alpha-D-glucosamine from N-acetyl-alpha-D-glucosamine 1-phosphate
Step 1 of 1: UDP-N-acetylglucosamine diphosphorylase (EC 2.7.7.23); glucosamine-1-phosphate N-acetyltransferase (EC 2.3.1.157). Genes: glmU (GOARA_067_00510, G7H5Y7)
  N-acetyl-alpha-D-glucosamine 1-phosphate + UTP + H(+) = UDP-N-acetyl-alpha-D-glucosamine + diphosphate [RHEA:13509]
  alpha-D-glucosamine 1-phosphate + acetyl-CoA = N-acetyl-alpha-D-glucosamine 1-phosphate + CoA + H(+) [RHEA:13725]
